Organism: Tarenaya hassleriana
Source: MapMan bin assignment (PLAZA 5.0)

Genes assigned to this bin (11):
THA.LOC104803825, THA.LOC104806903, THA.LOC104813657, THA.LOC104801867, THA.LOC104803630, THA.LOC104804342, THA.LOC104804109, THA.LOC104824789, THA.LOC104813793, THA.LOC104810191, THA.LOC104807773

MapMan bin: Solute transport > primary active transport > V-type ATPase complex > membrane V0 subcomplex > subunit c
Identifier: 24.1.1.1.2
Parent bin: Solute transport > primary active transport > V-type ATPase complex > membrane V0 subcomplex
